Organism: Beta vulgaris subsp. vulgaris
Source: MapMan bin assignment (MapMan store resource 534)

Coat protein I (COPI) coatomer machinery (36):
bv8_198840_wuaq, bv9_220570_ynwi, bv5_122480_opoc, bv6_127420_qzci, bv3_050020_anqx, bv7_170390_iege, bv8_189170_esds, bv6_127430_ayaf, bv8_197370_upei, bv8_201970_ffae, bv8_199760_djrd, bv7_168060_uudr, bv5_111250_rrji, bv9_211440_kfnu, bv3_059640_qduu, bv6_153320_enxq, bv9_203600_hpzk, bv4_079940_nuio, bv_031680_edao, bv6_149690_srqs, bv9_214970_whju, bv8_187740_rraa, bv2_028970_nzck, bv9_217580_idyz, bv5_113430_rmgm,
bv6_148710_ymdr, bv1_019340_pppg, bv4_093070_jxrm, bv1_006300_mwaa, bv8_201190_wjpn, bv9_219960_toqw, bv2_045490_zhzx, bv5_105870_iofd, bv9_215920_khns, bv7_177690_dkds, bv9_216820_azww

Protein cargo receptor activities (10):
bv1_009460_xrko, bv3_049990_ommz, bv4_091860_aufk, bv6_127360_wasz, bv6_129070_ncjp, bv7_167770_ookg, bv8_181280_dptz, bv9_203650_pnfz, bv9_214840_qeyc, bv9_217230_adsa

Tethering (13):
bv1_007270_garq, bv2_044730_sqcf, bv4_074400_yheq, bv4_074490_kttr, bv5_110470_orjt, bv5_126010_hoxw, bv7_161690_mznm, bv8_191140_ytsx, bv9_204080_ycwh, bv9_204370_cqcx, bv9_210000_hskh, bv9_216590_sogz, bv_004620_pwog

Retromer-mediated protein recycling (11):
bv1_020710_zagw, bv2_028500_mwds, bv2_044570_msij, bv6_130220_edfy, bv6_132140_yjwu, bv7_159050_xkyr, bv7_174990_ymmx, bv7_175650_ghuk, bv_000720_pprt, bv_004630_emyw, bv_024090_fehs

MapMan bin: Vesicle trafficking > retrograde trafficking
Identifier: 22.2
Parent bin: Vesicle trafficking
Child terms with annotated genes: Vesicle trafficking > retrograde trafficking > Coat protein I (COPI) coatomer machinery (36); Vesicle trafficking > retrograde trafficking > protein cargo receptor activities (10); Vesicle trafficking > retrograde trafficking > vesicle tethering (13); Vesicle trafficking > retrograde trafficking > Retromer-mediated protein recycling (11)
